Peptidoglycan biosynthesis in Methylomonas lenta

Class: Cell wall biogenesis. Proteins placed by automatic annotation (unreviewed entries).

Member: D-alanine--D-alanine ligase (EC 6.3.2.4). Genes: ddl (A1359_16145, A0A177MYF6)
  2 D-alanine + ATP = D-alanyl-D-alanine + ADP + phosphate + H(+) [RHEA:11224]
Member: UDP-N-acetylmuramate dehydrogenase (EC 1.3.1.98). Genes: murB (A1359_16150, A0A177MYD1)
  UDP-N-acetyl-alpha-D-muramate + NADP(+) = UDP-N-acetyl-3-O-(1-carboxyvinyl)-alpha-D-glucosamine + NADPH + H(+) [RHEA:12248]
Member: UDP-N-acetylmuramoyl-L-alanine--D-glutamate ligase (EC 6.3.2.9). Genes: murD (A1359_16170, A0A177MYJ3)
  UDP-N-acetyl-alpha-D-muramoyl-L-alanine + D-glutamate + ATP = UDP-N-acetyl-alpha-D-muramoyl-L-alanyl-D-glutamate + ADP + phosphate + H(+) [RHEA:16429]
Member: UDP-N-acetylglucosamine 1-carboxyvinyltransferase (EC 2.5.1.7). Genes: murA (A1359_16690, A0A177MXT8)
  phosphoenolpyruvate + UDP-N-acetyl-alpha-D-glucosamine = UDP-N-acetyl-3-O-(1-carboxyvinyl)-alpha-D-glucosamine + phosphate [RHEA:18681]
Member: UDP-N-acetylmuramate--L-alanine ligase (EC 6.3.2.8). Genes: murC (A1359_16155, A0A177MYF9)
  UDP-N-acetyl-alpha-D-muramate + L-alanine + ATP = UDP-N-acetyl-alpha-D-muramoyl-L-alanine + ADP + phosphate + H(+) [RHEA:23372]
Member: UDP-N-acetylmuramoyl-L-alanyl-D-glutamate--2,6-diaminopimelate ligase (EC 6.3.2.13). Genes: murE (A1359_16185, A0A177MY91)
  UDP-N-acetyl-alpha-D-muramoyl-L-alanyl-D-glutamate + meso-2,6-diaminopimelate + ATP = UDP-N-acetyl-alpha-D-muramoyl-L-alanyl-gamma-D-glutamyl-meso-2,6-diaminopimelate + ADP + phosphate + H(+) [RHEA:23676]
Member: peptidoglycan glycosyltransferase (EC 2.4.99.28). Genes: ftsW (A1359_16165, A0A177MZ31), mrdB (A1359_13080, A0A177N5I6), A1359_11915 (A0A177N713), mtgA (A1359_09735, A0A177NBD1), A1359_08010 (A0A177NEY9), A1359_03565 (A0A177NSS6)
  [GlcNAc-(1->4)-Mur2Ac(oyl-L-Ala-gamma-D-Glu-L-Lys-D-Ala-D-Ala)](n)-di-trans,octa-cis-undecaprenyl diphosphate + beta-D-GlcNAc-(1->4)-Mur2Ac(oyl-L-Ala-gamma-D-Glu-L-Lys-D-Ala-D-Ala)-di-trans,octa-cis-undecaprenyl diphosphate = [GlcNAc-(1->4)-Mur2Ac(oyl-L-Ala-gamma-D-Glu-L-Lys-D-Ala-D-Ala)](n+1)-di-trans,octa-cis-undecaprenyl diphosphate + di-trans,octa-cis-undecaprenyl diphosphate + H(+) [RHEA:23708]
Member: UDP-N-acetylmuramoyl-tripeptide--D-alanyl-D-alanine ligase (EC 6.3.2.10). Genes: murF (A1359_16180, A0A177MZH4)
  D-alanyl-D-alanine + UDP-N-acetyl-alpha-D-muramoyl-L-alanyl-gamma-D-glutamyl-meso-2,6-diaminopimelate + ATP = UDP-N-acetyl-alpha-D-muramoyl-L-alanyl-gamma-D-glutamyl-meso-2,6-diaminopimeloyl-D-alanyl-D-alanine + ADP + phosphate + H(+) [RHEA:28374]
Member: phospho-N-acetylmuramoyl-pentapeptide-transferase (EC 2.7.8.13). Genes: mraY (A1359_16175, A0A177MY79)
  UDP-N-acetyl-alpha-D-muramoyl-L-alanyl-gamma-D-glutamyl-meso-2,6-diaminopimeloyl-D-alanyl-D-alanine + di-trans,octa-cis-undecaprenyl phosphate = di-trans,octa-cis-undecaprenyl diphospho-N-acetyl-alpha-D-muramoyl-L-alanyl-D-glutamyl-meso-2,6-diaminopimeloyl-D-alanyl-D-alanine + UMP [RHEA:28386]
Member: undecaprenyldiphospho-muramoylpentapeptide beta-N-acetylglucosaminyltransferase (EC 2.4.1.227). Genes: murG (A1359_16160, A0A177MZE6)
  di-trans,octa-cis-undecaprenyl diphospho-N-acetyl-alpha-D-muramoyl-L-alanyl-D-glutamyl-meso-2,6-diaminopimeloyl-D-alanyl-D-alanine + UDP-N-acetyl-alpha-D-glucosamine = di-trans,octa-cis-undecaprenyl diphospho-[N-acetyl-alpha-D-glucosaminyl-(1->4)]-N-acetyl-alpha-D-muramoyl-L-alanyl-D-glutamyl-meso-2,6-diaminopimeloyl-D-alanyl-D-alanine + UDP + H(+) [RHEA:31227]
Other members. Genes: A1359_17125 (A0A177MY65), ftsI (A1359_16190, A0A177MY73), A1359_15270 (A0A177MZJ8), mrdA (A1359_13075, A0A177N6R8), murJ (A1359_10565, A0A177N907), A1359_09755 (A0A177NDA3), A1359_09765 (A0A177NDB3), A1359_20785 (A0A177NR65), A1359_21550 (A0A177NR74), A1359_20195 (A0A177NUJ6)
